One subsystem of AGORA2 Desmospora sp 8437, a genome-scale metabolic model of Desmospora sp 8437, version 2.01: 5 reactions and 6 genes.

1. Galactokinase, EC 2.7.1.6
   ATP + D-Galactose => ADP + D-galactopyranose 1-phosphate + H+  (cytosol)
   Genes: HMPREF9374_RS04200
   MetaNetX MNXR32659

2. Galactose-1-Phosphate Uridylyltransferase, EC 2.7.7.10, 2.7.7.64
   D-galactopyranose 1-phosphate + H+ + UTP <=> Diphosphate + UDP-D-galactose(2-)  (cytosol)
   Genes: HMPREF9374_RS04205
   Rhea 14212; KEGG R00502; MetaNetX MNXR100014

3. UDPglucose 4-Epimerase, EC 5.1.3.2
   UDPglucose <=> UDP-D-galactose(2-)  (cytosol)
   Genes: HMPREF9374_RS02395 or HMPREF9374_RS10265 or HMPREF9374_RS04195
   KEGG R00291; MetaNetX MNXR105057

4. UTP-Glucose-1-Phosphate Uridylyltransferase, EC 2.7.7.9
   D-Glucose 1-phosphate + H+ + UTP <=> Diphosphate + UDPglucose  (cytosol)
   MetaNetX MNXR69105

5. Galactitol-1-phosphate dehydrogenase, EC 1.1.1.251
   Galactitol 1-phosphate + NAD+ <=> H+ + NADH + D-Tagatose 6-phosphate  (cytosol)
   Genes: HMPREF9374_RS16810
   MetaNetX MNXR2713

Genes: HMPREF9374_RS04200, HMPREF9374_RS04205, HMPREF9374_RS16810, HMPREF9374_RS02395, HMPREF9374_RS10265, HMPREF9374_RS04195

Subsystem: Galactose metabolism